# Ether lipid metabolism - Atta cephalotes (leaf cutting ant)
KEGG pathway acep00565
Organism: Atta cephalotes (leaf cutting ant) (Eukaryotes > Animals > Insects > Hymenoptera)
Projected from a reference pathway through KEGG orthologs, so not all of it need apply to this organism.
Class: Metabolism > Lipid metabolism

Reactions:
- O-1-Alk-1-enyl-2-acyl-sn-glycero-3-phosphoethanolamine => 1-(1-Alkenyl)-sn-glycero-3-phosphoethanolamine. O-1-Alk-1-enyl-2-acyl-sn-glycero-3-phosphoethanolamine + H2O <=> 1-(1-Alkenyl)-sn-glycero-3-phosphoethanolamine + Carboxylate (R07379, EC 3.1.1.4). Catalysed by secretory phospholipase A2: 105617590, 105618807, 105621604, 105625247, 105626338, GXIVsPLA2 (105627537); phospholipase B1, membrane-associated: 105623326; calcium-independent phospholipase A2: iPLA2-VIA (105621014).
- 1-(1-Alkenyl)-sn-glycero-3-phosphoethanolamine => 1-(1-Alkenyl)-sn-glycero-3-phosphate. 1-(1-Alkenyl)-sn-glycero-3-phosphoethanolamine + H2O <=> 1-(1-Alkenyl)-sn-glycero-3-phosphate + Ethanolamine (R07388, EC 3.1.4.39). Catalysed by lysophospholipase D: 105623061.
- O-1-Alk-1-enyl-2-acyl-sn-glycero-3-phosphoethanolamine <=> 1-Alkenyl-2-acylglycerol. O-1-Alk-1-enyl-2-acyl-sn-glycero-3-phosphoethanolamine + CMP <=> 1-Alkenyl-2-acylglycerol + CDP-ethanolamine (R07384, EC 2.7.8.1). Catalysed by ethanolaminephosphotransferase: 105618976; choline/ethanolamine phosphotransferase: bbc (105618031).
- O-1-Alk-1-enyl-2-acyl-sn-glycero-3-phosphoethanolamine => 2-Acyl-1-(1-alkenyl)-sn-glycero-3-phosphate. O-1-Alk-1-enyl-2-acyl-sn-glycero-3-phosphoethanolamine + H2O <=> 2-Acyl-1-(1-alkenyl)-sn-glycero-3-phosphate + Ethanolamine (R07385, EC 3.1.4.4). Catalysed by phospholipase D1/2: Pld (105627094); phospholipase D3/4: 105625223, Pld3 (105627606).
- 1-Alkyl-2-acetyl-sn-glycerol => 2-Acetyl-1-alkyl-sn-glycero-3-phosphocholine. CDP-choline + 1-Alkyl-2-acetyl-sn-glycerol <=> CMP + 2-Acetyl-1-alkyl-sn-glycero-3-phosphocholine (R04321, EC 2.7.8.2). Catalysed by choline/ethanolamine phosphotransferase: bbc.
- 2-Acetyl-1-alkyl-sn-glycero-3-phosphocholine => 1-Organyl-2-lyso-sn-glycero-3-phosphocholine. 2-Acetyl-1-alkyl-sn-glycero-3-phosphocholine + H2O <=> 1-Organyl-2-lyso-sn-glycero-3-phosphocholine + Acetate (R04452, EC 3.1.1.47). Catalysed by platelet-activating factor acetylhydrolase IB subunit alpha: Lis-1 (105619805).
- 1-Organyl-2-lyso-sn-glycero-3-phosphocholine => 2-Acetyl-1-alkyl-sn-glycero-3-phosphocholine. Acetyl-CoA + 1-Organyl-2-lyso-sn-glycero-3-phosphocholine <=> CoA + 2-Acetyl-1-alkyl-sn-glycero-3-phosphocholine (R03437, EC 2.3.1.67). Catalysed by lysophosphatidylcholine acyltransferase / lyso-PAF acetyltransferase: LPCAT (105619137).
- 1-Organyl-2-lyso-sn-glycero-3-phosphocholine => 1-Radyl-2-acyl-sn-glycero-3-phosphocholine. Acyl-CoA + 1-Organyl-2-lyso-sn-glycero-3-phosphocholine <=> CoA + 1-Radyl-2-acyl-sn-glycero-3-phosphocholine (R03438, EC 2.3.1.23). Catalysed by lysophosphatidylcholine acyltransferase / lyso-PAF acetyltransferase: LPCAT.
- 1-Radyl-2-acyl-sn-glycero-3-phosphocholine => 1-Organyl-2-lyso-sn-glycero-3-phosphocholine. 1-Radyl-2-acyl-sn-glycero-3-phosphocholine + H2O <=> 1-Organyl-2-lyso-sn-glycero-3-phosphocholine + Carboxylate (R07387, EC 3.1.1.4). Catalysed by secretory phospholipase A2: 105617590, 105618807, 105621604, 105625247, 105626338, GXIVsPLA2; phospholipase B1, membrane-associated: 105623326; calcium-independent phospholipase A2: iPLA2-VIA.
- 2-Acyl-1-alkyl-sn-glycero-3-phosphate => 1-Alkyl-2-acylglycerol. 2-Acyl-1-alkyl-sn-glycero-3-phosphate + H2O <=> 1-Alkyl-2-acylglycerol + Orthophosphate (R04162, EC 3.1.3.4). Catalysed by phospholipid phosphatase: wun (105622438), 105627362.
- 1-Alkyl-2-acylglycerol => 1-Alkyl-2-acylglycerophosphoethanolamine. CDP-ethanolamine + 1-Alkyl-2-acylglycerol <=> CMP + 1-Alkyl-2-acylglycerophosphoethanolamine (R06364, EC 2.7.8.1). Catalysed by ethanolaminephosphotransferase: 105618976; choline/ethanolamine phosphotransferase: bbc.
- 1-Alkyl-2-acylglycerophosphoethanolamine => O-1-Alk-1-enyl-2-acyl-sn-glycero-3-phosphoethanolamine. 1-Alkyl-2-acylglycerophosphoethanolamine + 2 Ferrocytochrome b5 + Oxygen + 2 H+ <=> O-1-Alk-1-enyl-2-acyl-sn-glycero-3-phosphoethanolamine + 2 Ferricytochrome b5 + 2 H2O (R04571, EC 1.14.19.77). Catalysed by plasmanylethanolamine desaturase: Kua (105617457).
- 1-Alkyl-2-acylglycerol => 1-Radyl-2-acyl-sn-glycero-3-phosphocholine. 1-Alkyl-2-acylglycerol + CDP-choline <=> 1-Radyl-2-acyl-sn-glycero-3-phosphocholine + CMP (R07389, EC 2.7.8.2). Catalysed by choline/ethanolamine phosphotransferase: bbc.
- 1-Alkyl-2-acylglycerol => Galactosyl-1-alkyl-2-acylglycerol. 1-Alkyl-2-acylglycerol + UDP-alpha-D-galactose <=> Galactosyl-1-alkyl-2-acylglycerol + UDP (R10804, EC 2.4.1.47). Catalysed by ceramide galactosyltransferase: Ugt50B3 (105619733).
- Acylglycerone phosphate => O-Alkylglycerone phosphate. Acylglycerone phosphate + Long-chain alcohol <=> O-Alkylglycerone phosphate + Long-chain acid anion (R04311, EC 2.5.1.26). Catalysed by alkyldihydroxyacetonephosphate synthase: Agps (105617550).

Compounds on the reference map, across all species:
sn-Glycero-3-phosphocholine; Plasmenylcholine; sn-Glycero-3-phosphoethanolamine; 2-Acetyl-1-alkyl-sn-glycero-3-phosphate; 1-Alkyl-sn-glycerol; 1-Alkyl-2-acylglycerol; Acylglycerone phosphate; 1-Alkenyl-2-acylglycerol; O-Alkylglycerone phosphate; 1-Alkyl-2-acetyl-sn-glycerol; 1-Alkyl-sn-glycero-3-phosphate; 1-Organyl-2-lyso-sn-glycero-3-phosphocholine; 1-O-Alkyl-2-acetyl-3-acyl-sn-glycerol; 1-Alkyl-2-acylglycerophosphoethanolamine; 1-(1-Alkenyl)-sn-glycero-3-phosphocholine; 2-Acetyl-1-alkyl-sn-glycero-3-phosphocholine; 1-(1-Alkenyl)-sn-glycero-3-phosphoethanolamine; O-1-Alk-1-enyl-2-acyl-sn-glycero-3-phosphoethanolamine; 1-Radyl-2-acyl-sn-glycero-3-phosphocholine; 2-Acyl-1-alkyl-sn-glycero-3-phosphate; 1-(1-Alkenyl)-sn-glycerol; 1-(1-Alkenyl)-sn-glycero-3-phosphate; 2-Acyl-1-(1-alkenyl)-sn-glycero-3-phosphate; Seminolipid; Galactosyl-1-alkyl-2-acylglycerol

Related pathways:
- Glycerophospholipid metabolism
